Organism: Waddlia chondrophila WSU 86-1044. Proteins placed by automatic annotation (unreviewed entries).

Member: phosphoenolpyruvate carboxykinase (GTP) (EC 4.1.1.32). Genes: pck (wcw_1593, D6YS94)
  oxaloacetate + GTP = phosphoenolpyruvate + GDP + CO2 [RHEA:10388]
Member: glucose-6-phosphate isomerase (EC 5.3.1.9). Genes: pgi (wcw_0726, D6YVD2)
  alpha-D-glucose 6-phosphate = beta-D-fructose 6-phosphate [RHEA:11816]
Member: triose-phosphate isomerase (EC 5.3.1.1). Genes: tpiA (wcw_1155, D6YWK1)
  D-glyceraldehyde 3-phosphate = dihydroxyacetone phosphate [RHEA:18585]

Pathway: gluconeogenesis (carbohydrate biosynthesis) in Waddlia chondrophila WSU 86-1044.
